Lelliottia_amnigena_S31_bc31_testmultiplegenomes (TheMEMOLab/SalmonMicrobialGenomeAtlas_SMGA): genome-scale metabolic model of Lelliottia amnigena
File Lelliottia_amnigena_S31_bc31_testmultiplegenomes.mat in the GitHub repository TheMEMOLab/SalmonMicrobialGenomeAtlas_SMGA.

The model has 1629 reactions, 1358 metabolites and 2412 genes. Metabolites by compartment: cytosol 1202, extracellular space 156.
The model file names no subsystems; reactions are grouped by the subsystem or pathway that their identifiers have in BiGG, VMH, KEGG or MetaCyc, so a group may be only a fragment of its pathway.

Subsystems (reactions, genes):
- Reactions with no subsystem: 377, 547
- Transport: 203, 652
- Exchange/demand reaction: 152, 0
- Purine metabolism: 81, 132
- Pyrimidine metabolism: 74, 95
- Fatty acid biosynthesis: 34, 22
- Cysteine and methionine metabolism: 30, 62
- Arginine and proline metabolism: 29, 70
- Glycine, serine and threonine metabolism: 27, 70
- Porphyrin and chlorophyll metabolism: 22, 25
- Glycolysis / Gluconeogenesis: 21, 91
- Pentose phosphate pathway: 20, 34
- Amino sugar and nucleotide sugar metabolism: 19, 41
- Alanine, aspartate and glutamate metabolism: 19, 94
- Pentose and glucuronate interconversions: 19, 37
- Lipopolysaccharide biosynthesis: 19, 23
- Nicotinate and nicotinamide metabolism: 18, 44
- Galactose metabolism: 18, 50
- Phenylalanine, tyrosine and tryptophan biosynthesis: 17, 32
- Ubiquinone and other terpenoid-quinone biosynthesis: 17, 47
- Histidine metabolism: 15, 18
- Starch and sucrose metabolism: 14, 41
- Folate biosynthesis: 14, 22
- Fatty acid elongation: 14, 15
- Pantothenate and CoA biosynthesis: 13, 20
- Vitamin B6 metabolism: 13, 25
- Pyruvate metabolism: 13, 62
- Fructose and mannose metabolism: 13, 23
- Lysine biosynthesis: 12, 14
- Citrate cycle (TCA cycle): 11, 24
- Valine, leucine and isoleucine biosynthesis: 11, 33
- Terpenoid backbone biosynthesis: 11, 15
- Glyoxylate and dicarboxylate metabolism: 10, 47
- Riboflavin metabolism: 10, 12
- Fatty Acid Degradation: 9, 18
- Thiamine metabolism: 9, 12
- Glutathione metabolism: 8, 29
- Propanoate metabolism: 8, 32
- One carbon pool by folate: 8, 9
- biotin biosynthesis I: 8, 7
- Exchange and demand reactions: 7, 0
- superpathway of chorismate metabolism: 7, 15
- Methane metabolism: 7, 20
- Valine, leucine and isoleucine degradation: 7, 15
- Biotin metabolism: 7, 10
- Peptidoglycan biosynthesis: 7, 11
- Nitrogen metabolism: 6, 15
- Phenylalanine metabolism: 6, 42
- Streptomycin biosynthesis: 6, 11
- molybdenum cofactor biosynthesis: 6, 16
- Glycerophospholipid metabolism: 5, 9
- Glycerolipid metabolism: 5, 19
- Ascorbate and aldarate metabolism: 5, 9
- Sulfur metabolism: 4, 12
- enterobacterial common antigen biosynthesis: 4, 6
- D-Glutamine and D-glutamate metabolism: 3, 5
- Lysine degradation: 3, 5
- beta-Alanine metabolism: 3, 4
- Carbon fixation in photosynthetic organisms: 3, 14
- Butanoate metabolism: 3, 7
- Taurine and hypotaurine metabolism: 2, 10
- D-Alanine metabolism: 2, 6
- Carbon fixation pathways in prokaryotes: 2, 7
- Inositol phosphate metabolism: 2, 1
- Biosynthesis of siderophore group nonribosomal peptides: 2, 2
- 2-deoxy-D-glucose 6-phosphate degradation: 2, 6
- Aminobenzoate degradation: 2, 4
- Tryptophan metabolism: 2, 3
- adenosylcobalamin biosynthesis II (aerobic): 2, 1
- long-chain fatty acid activation: 2, 3
- Lipoic acid metabolism: 2, 2
- glycerol-3-phosphate to cytochrome bo oxidase electron transfer: 2, 7
- Lipid A-core biosynthesis (E. coli K-12): 2, 6
- aerobic respiration I (cytochrome c): 2, 23
- thiazole biosynthesis II (aerobic bacteria): 2, 3
- Phosphonate and phosphinate metabolism: 2, 6
- bis(guanylyl molybdenum cofactor) biosynthesis: 2, 1
- (aminomethyl)phosphonate degradation: 1, 3
- iron reduction and absorption: 1, 0
- pyruvate fermentation to acetate and lactate I: 1, 8
- pyruvate fermentation to ethanol II: 1, 2
- superoxide radicals degradation: 1, 5
- glucose and glucose-1-phosphate degradation: 1, 3
- pentose phosphate pathway (oxidative branch) I: 1, 1
- trehalose biosynthesis I: 1, 4
- glycerol degradation V: 1, 1
- Tyrosine metabolism: 1, 2
- superpathway of (Kdo)2-lipid A biosynthesis: 1, 2
- sedoheptulose bisphosphate bypass: 1, 3
- L-lysine biosynthesis I: 1, 1
- Selenocompound metabolism: 1, 3
- aminopropanol phosphate biosynthesis II: 1, 1
- Cyanoamino acid metabolism: 1, 6
- Styrene degradation: 1, 3
- rubber biosynthesis: 1, 2
- Butirosin and neomycin biosynthesis: 1, 1
- ketogluconate metabolism: 1, 3
- superpathway of purine nucleotides de novo biosynthesis II: 1, 1
- formaldehyde oxidation II (glutathione-dependent): 1, 2
- ophiobolin F biosynthesis: 1, 1
- glycerol degradation I: 1, 1
- S-adenosyl-L-methionine cycle I: 1, 1
- 9-decynoate biosynthesis: 1, 2
- muropeptide degradation: 1, 5
- ATP biosynthesis: 1, 11
- superpathway of histidine, purine, and pyrimidine biosynthesis: 1, 1
- sporopollenin precursors biosynthesis: 1, 3
- Biosynthesis of unsaturated fatty acids: 1, 3
- mixed acid fermentation: 1, 10
- L-methionine salvage from L-homocysteine: 1, 3
- superpathway of methylglyoxal degradation: 1, 12
- TCA cycle VII (acetate-producers): 1, 2
- pyruvate to cytochrome bo oxidase electron transfer: 1, 1
- spermine and spermidine degradation I: 1, 2
- superpathway of phospholipid biosynthesis I (bacteria): 1, 2
- heterolactic fermentation: 1, 1
- thiamine diphosphate biosynthesis I (E. coli): 1, 1
- lipoate biosynthesis and incorporation III (Bacillus): 1, 1
- L-lysine degradation VII: 1, 0
- guanylyl molybdenum cofactor biosynthesis: 1, 1
- glycogen degradation I: 1, 2
- superpathway of fucose and rhamnose degradation: 1, 1
- biotin biosynthesis II: 1, 1
- thiazole biosynthesis I (facultative anaerobic bacteria): 1, 1
- arsenic detoxification (yeast): 1, 3
- methylerythritol phosphate pathway I: 1, 1
- methanogenesis from H2 and CO2: 1, 1
- prenylated FMNH2 biosynthesis: 1, 1

Biomass reaction GramNegativeBiomass auto biomass: 40.1102 ATP + 35.5403 H2O + 0.00280616 Thiamine diphosphate + 0.00280616 Riboflavin + 0.00280616 Fe2+ + 0.00280616 Iron (Fe3+) + 0.00280616 Nicotinamide adenine dinucleotide + 0.00280616 Nicotinamide adenine dinucleotide phosphate + 0.219088 L-Glutamate + 0.219088 L-Glutamine + 0.00280616 Reduced glutathione + 0.00280616 Coenzyme A + 0.0908319 UTP + 0.00280616 FMN + 0.00280616 Flavin adenine dinucleotide oxidized + 0.00280616 Pyridoxal 5'-phosphate + 0.127801 L-Methionine + 0.00280616 S-Adenosyl-L-methionine + 0.179456 L-Serine + 0.427934 L-Alanine + 0.00280616 Protoheme + 0.135407 GTP + 0.200831 L-Aspartate + 0.50987 Glycine + 0.00280616 UDP-N-acetyl-D-glucosamine + 0.285438 L-Lysine + 0.200831 L-Asparagine + 0.0841036 CTP + 0.00280616 Sulfate + 0.246697 L-Arginine + 0.00280616 Putrescine + 0.154519 L-Phenylalanine + 0.120677 L-Tyrosine + 0.211073 L-Threonine + 0.0761465 L-Cysteine + 0.00280616 5,6,7,8-Tetrahydrofolate + 0.00280616 10-Formyltetrahydrofolate + 0.00280616 5-Methyltetrahydrofolate + 0.00280616 Biotin + 0.375389 L-Leucine + 0.015059 DATP + 0.0792636 L-Histidine + 0.352233 L-Valine + 0.184355 L-Proline + 0.00280616 Adenosylcobalamin + 0.0169814 DGTP + 0.00280616 Spermidine + 0.015059 DTTP + 0.241799 L-Isoleucine + 0.0169814 DCTP + 0.00280616 Siroheme + 0.0250106 Undecaprenyl diphosphate + 0.00280616 Manganese + 0.00280616 Zinc + 0.00280616 Co2+ + 0.00280616 Potassium + 0.00280616 ACP + 0.00280616 Calcium + 0.00280616 Copper + 0.00280616 Magnesium + 0.0472019 L-Tryptophan + 0.0311453 Phosphatidylethanolamine (dioctadecanoyl, n-C18:0) + 0.0311453 Phosphatidylglycerol (dioctadecanoyl, n-C18:0) + 0.00280616 Chloride + 0.00280616 Ubiquinone-8 + 0.00280616 Menaquinone 8 + 0.00280616 2-Demethylmenaquinone 8 + 0.0250106 Core oligosaccharide lipid A + 0.0250106 PGP + 0.0311453 Cardiolipin (tetraoctadecanoyl, n-C18:0) + proteinsynth + dnarep + rnatrans => 40 H+ + 40 ADP + 39.9972 Phosphate + Biomass: total + 0.484599 Diphosphate + 0.00280616 5,6-Dimethylbenzimidazole + 0.00280616 Cobinamide + 0.00280616 Apoprotein + 0.0250106 PGPm1